Pathway: Biosynthesis of various plant secondary metabolites - Hoylesella enoeca
KEGG pathway peo00999
Organism: Hoylesella enoeca (Prokaryotes > Bacteria > Bacteroidota > Hoylesella)
Genes are placed on KEGG's reference pathway by orthology. The organism may not use every step.
Class: Metabolism > Biosynthesis of other secondary metabolites

## Reactions
  L-Methionine => S-Adenosyl-L-methionine. Orthophosphate + Diphosphate + S-Adenosyl-L-methionine <=> ATP + L-Methionine + H2O (R00177, EC 2.5.1.6). Catalysed by S-adenosylmethionine synthetase: AS203_05555, AS203_12145.
  cis-beta-D-Glucosyl-2-hydroxycinnamate => cis-2-Hydroxycinnamate. cis-beta-D-Glucosyl-2-hydroxycinnamate + H2O <=> cis-2-Hydroxycinnamate + D-Glucose (R04998, EC 3.2.1.21). Catalysed by beta-glucosidase: AS203_10110, AS203_04375.
